Molybdopterin biosynthesis in Pseudogymnoascus verrucosus

Class: Cofactor biosynthesis. Proteins placed by automatic annotation (unreviewed entries).

Member: molybdopterin molybdotransferase (EC 2.10.1.1); molybdopterin adenylyltransferase (EC 2.7.7.75). Genes: VE01_01601 (A0A1B8GX66)
  adenylyl-molybdopterin + molybdate = Mo-molybdopterin + AMP + H(+) [RHEA:35047]
  molybdopterin + ATP + H(+) = adenylyl-molybdopterin + diphosphate [RHEA:31331]
Member: molybdopterin-synthase adenylyltransferase (EC 2.7.7.80); molybdopterin synthase sulfurtransferase (EC 2.8.1.11). Genes: uba4 (VE01_03428, A0A1B8GSA3)
  [molybdopterin-synthase sulfur-carrier protein]-C-terminal Gly-Gly + ATP + H(+) = [molybdopterin-synthase sulfur-carrier protein]-C-terminal Gly-Gly-AMP + diphosphate [RHEA:43616]
  [molybdopterin-synthase sulfur-carrier protein]-C-terminal Gly-Gly-AMP + S-sulfanyl-L-cysteinyl-[cysteine desulfurase] + AH2 = [molybdopterin-synthase sulfur-carrier protein]-C-terminal-Gly-aminoethanethioate + L-cysteinyl-[cysteine desulfurase] + A + AMP + 2 H(+) [RHEA:48612]
Member: GTP 3',8-cyclase (EC 4.1.99.22). Genes: VE01_05369 (A0A1B8GL72)
  GTP + AH2 + S-adenosyl-L-methionine = (8S)-3',8-cyclo-7,8-dihydroguanosine 5'-triphosphate + 5'-deoxyadenosine + L-methionine + A + H(+) [RHEA:49576]
Member: cyclic pyranopterin monophosphate synthase (EC 4.6.1.17); GTP 3',8-cyclase (EC 4.1.99.22). Genes: VE01_00701 (A0A2P2SWA9)
  (8S)-3',8-cyclo-7,8-dihydroguanosine 5'-triphosphate = cyclic pyranopterin phosphate + diphosphate [RHEA:49580]
  GTP + AH2 + S-adenosyl-L-methionine = (8S)-3',8-cyclo-7,8-dihydroguanosine 5'-triphosphate + 5'-deoxyadenosine + L-methionine + A + H(+) [RHEA:49576]
Other members. Genes: cnxG (VE01_10789, A0A2P6FGX1)
